Cell cycle organisation > mitosis and meiosis > meiotic recombination > meiotic double strand break initiation > meiotic topoisomerase-VI complex > component b/MTOP6b
Hordeum vulgare, MapMan bin assignment (PLAZA 5.0)

Identifier: 13.3.5.2.1.2
Parent bin: Cell cycle organisation > mitosis and meiosis > meiotic recombination > meiotic double strand break initiation > meiotic topoisomerase-VI complex

Genes assigned to this bin (1):
- Horvu_MOREX_7H01G569900
